Pathway: Taurine and hypotaurine metabolism - Xenorhabdus doucetiae
KEGG pathway xdo00430
Organism: Xenorhabdus doucetiae (Prokaryotes > Bacteria > Enterobacteria > Xenorhabdus)
Genes are placed on KEGG's reference pathway by orthology. The organism may not use every step.
Class: Metabolism > Metabolism of other amino acids

## Phosphate acetyltransferase-acetate kinase pathway, acetyl-CoA => acetate (module M00579, complete in this genome)
(1) Acetyl-CoA <=> Acetyl phosphate. Acetyl-CoA + Orthophosphate <=> CoA + Acetyl phosphate (R00230, EC 2.3.1.8). Catalysed by phosphate acetyltransferase: pta (XDD1_2604).
(2) Acetyl phosphate <=> Acetate. ATP + Acetate <=> ADP + Acetyl phosphate (R00315, EC 2.7.2.1). Catalysed by acetate kinase: ackA (XDD1_2603).

## Further reactions
* L-Cysteate => Taurine. L-Cysteate <=> Taurine + CO2 (R01682, EC 4.1.1.15). Catalysed by glutamate decarboxylase: XDD1_2284, XDD1_2289.
* Taurine => 5-L-Glutamyl-taurine. (5-L-Glutamyl)-peptide + Taurine <=> Peptide + 5-L-Glutamyl-taurine (R01687, EC 2.3.2.2). Catalysed by gamma-glutamyltranspeptidase / glutathione hydrolase: ggt (XDD1_0828).
* 3-Sulfino-L-alanine => Hypotaurine. 3-Sulfino-L-alanine <=> Hypotaurine + CO2 (R02466, EC 4.1.1.15). Catalysed by glutamate decarboxylase: XDD1_2284, XDD1_2289.

## Compounds on the reference map, across all species
Pyruvate; Acetyl-CoA; L-Glutamate; 2-Oxoglutarate; Acetate; L-Alanine; Acetaldehyde; Sulfite; L-Cysteine; Acetyl phosphate; Taurine; L-Cysteate; Hypotaurine; Sulfoacetaldehyde; 3-Sulfino-L-alanine; Cysteamine; Taurocyamine; N-Phosphotaurocyamine; Taurocholate; 2-Hydroxyethanesulfonate; 5-L-Glutamyl-taurine; Aminoacetaldehyde; Sulfoacetate; Sulfoacetyl-CoA

## Modules complete in this genome
* Phosphate acetyltransferase-acetate kinase pathway, acetyl-CoA => acetate (M00579)

## Related pathways
* Cysteine and methionine metabolism; Cyanoamino acid metabolism; Glutathione metabolism; Pyruvate metabolism; Sulfur metabolism
